MapMan bin: Phytohormone action > signalling peptides > NCRP (non-cysteine-rich-peptide) category > GLV/RGF/CLEL-peptide activity > RGF-precursor polypeptide
Species: Glycine max
Database: MapMan bin assignment (MapMan store resource 533)
Identifier: 11.10.1.8.1
Parent bin: Phytohormone action > signalling peptides > NCRP (non-cysteine-rich-peptide) category > GLV/RGF/CLEL-peptide activity

Genes assigned to this bin (21):
- glyma.01g079000
- glyma.02g079700
- glyma.04g217800
- glyma.05g186300
- glyma.06g148100
- glyma.06g148200
- glyma.08g144800
- glyma.08g145000
- glyma.16g067300
- glyma.16g164100
- LOC100500368 (uncharacterized LOC100500368)
- LOC100500430 (uncharacterized LOC100500430)
- LOC100782109 (uncharacterized LOC100782109)
- LOC100785198 (uncharacterized LOC100785198)
- LOC100799293 (uncharacterized LOC100799293)
- LOC100806817 (uncharacterized LOC100806817)
- LOC100818175 (protein GOLVEN 5)
- LOC102662187 (uncharacterized LOC102662187)
- LOC102662480 (uncharacterized LOC102662480)
- LOC102663554 (uncharacterized LOC102663554)
- LOC106798674 (uncharacterized LOC106798674)
